Response to submergence

Organism: Vigna radiata
Source: Plant Reactome R-VRA-9030860; GO: response to water (GO:0009415)

Inferred computationally, by protein orthology, from the curated rice pathway; names of forms and residue numbers follow that pathway's proteins.

Part of: Responses to stimuli: abiotic stimuli and stresses
Sub-pathways:
- Underwater shoot and internode elongation

Genes (sub-pathways included) (1): LOC106757849